Organism: Cardamine hirsuta
Source: MapMan bin assignment (PLAZA 5.0)

Genes assigned to this bin (1):
- CARHR192510

MapMan bin: RNA processing > mRNA silencing > transacting siRNA pathway > endoribonuclease (DCL4)
Identifier: 16.9.1.3
Parent bin: RNA processing > mRNA silencing > transacting siRNA pathway
